Gut microbiome atlas model msp_0515: Tryptophan metabolism
Organism: unclassified Clostridium (metagenomic species pangenome msp_0515)
11 reactions.
The model file names no subsystems; reactions are grouped by the subsystem or pathway that their identifiers have in BiGG, VMH, KEGG or MetaCyc, so a group may be only a fragment of its pathway.

reaction | equation | compartment | EC | gene rule | PMID
N-Formylanthranilate amidohydrolase | H2O + Formylanthranilate ⇌ Formate + H+ + Anthranilate | cytosol | 3.5.1.9 | - | -
N-Formyl-L-kynurenine amidohydrolase | H2O + N-Formylkynurenine ⇌ Formate + H+ + L-Kynurenine | cytosol | 3.5.1.9 | - | -
Aryl-formylamine amidohydrolase | H2O + 5-Hydroxy-N-formylkynurenine ⇌ Formate + H+ + 5-Hydroxykynurenine | cytosol | 3.5.1.9 | - | -
Tryptamine:oxygen oxidoreductase(deaminating)(flavin-containing) | H2O + O2 + Tryptamine → NH3 + H2O2 + Indoleacetaldehyde | cytosol | 1.4.3.4, 1.4.3.6, 1.4.3.22 | - | -
Indole-3-acetaldehyde:NAD+ oxidoreductase | H2O + NAD + Indoleacetaldehyde → NADH + 2 H+ + Indoleacetate | cytosol | 1.2.1.3 | - | -
3-Indoleacetonitrile aminohydrolase | 2 H2O + 3-Indoleacetonitrile ⇌ NH3 + Indoleacetate | cytosol | 3.5.5.1 | - | -
5-Hydroxytryptamine:oxygen | H2O + O2 + Serotonin → NH3 + H2O2 + 5-Hydroxyindoleacetaldehyde | cytosol | 1.4.3.4 | - | -
5-Hydroxyindoleacetaldehyde:NAD+ oxidoreductase | H2O + NAD + 5-Hydroxyindoleacetaldehyde → NADH + 2 H+ + 5-Hydroxyindoleacetate | cytosol | 1.2.1.3 | - | -
Indole-3-acetamide amidohydrolase | H2O + Indole-3-acetamide → NH3 + Indoleacetate | cytosol | 3.5.1.4 | - | -
3-Hydroxykynurenamine:oxygen | O2 + 3-Hydroxykynurenamine → NH3 + H2O2 + Quinoline-4,8-diol | cytosol | 1.4.3.4 | - | -
5-Hydroxykynurenamine:oxygen | O2 + 5-Hydroxykynurenamine → NH3 + H2O2 + Quinoline-4,6-diol | cytosol | 1.4.3.4 | - | -